Aminoacyl-tRNA synthetases in Flocculibacter collagenilyticus SM1988

Genome GCF_016469335.1 (Gammaproteobacteria); 20 of 26 orthologous groups present.

- AlaS, Alanyl-tRNA synthetase (COG0013; EC 6.1.1.7): HUU81_RS04135 (WP_199611005.1, 865 aa)
- AsnS, Aspartyl/asparaginyl-tRNA synthetase (COG0017; EC 6.1.1.22): HUU81_RS07640 (WP_199611628.1, 466 aa)
- ArgS, Arginyl-tRNA synthetase (COG0018; EC 6.1.1.19): HUU81_RS11780 (WP_199609135.1, 579 aa)
- AspS, Aspartyl-tRNA synthetase (COG0173; EC 6.1.1.12): HUU81_RS10555 (WP_199608914.1, 592 aa)
- CysS, Cysteinyl-tRNA synthetase (COG0215; EC 6.1.1.16): HUU81_RS06610 (WP_199611452.1, 463 aa)
- GlyS, Glycyl-tRNA synthetase beta subunit (COG0751; EC 6.1.1.14): HUU81_RS00055 (WP_199611918.1, 689 aa)
- GlyQ, Glycyl-tRNA synthetase alpha subunit (COG0752; EC 6.1.1.14): HUU81_RS00050 (WP_199610157.1, 305 aa)
- HisS, Histidyl-tRNA synthetase (COG0124; EC 6.1.1.21): HUU81_RS11840 (WP_199609145.1, 424 aa)
- IleS, Isoleucyl-tRNA synthetase (COG0060; EC 6.1.1.5): HUU81_RS13160 (WP_199609396.1, 942 aa)
- LeuS, Leucyl-tRNA synthetase (COG0495; EC 6.1.1.4): HUU81_RS13025 (WP_199609350.1, 864 aa)
- LysU, Lysyl-tRNA synthetase (class II) (COG1190; EC 6.1.1.6): HUU81_RS13460 (WP_199609456.1, 518 aa)
- MetG, Methionyl-tRNA synthetase (COG0143; EC 6.1.1.10): HUU81_RS08115 (WP_199611714.1, 679 aa)
- PheS, Phenylalanyl-tRNA synthetase alpha subunit (COG0016; EC 6.1.1.20): HUU81_RS07980 (WP_199611998.1, 327 aa)
- PheT, Phenylalanyl-tRNA synthetase beta subunit (COG0072; EC 6.1.1.20): HUU81_RS07985 (WP_199611691.1, 800 aa)
- ProS, Prolyl-tRNA synthetase (COG0442; EC 6.1.1.15): HUU81_RS09470 (WP_199608722.1, 571 aa)
- SerS, Seryl-tRNA synthetase (COG0172; EC 6.1.1.11): HUU81_RS09370 (WP_199608685.1, 431 aa)
- TrpS, Tryptophanyl-tRNA synthetase (COG0180; EC 6.1.1.2): HUU81_RS01620 (WP_199610546.1, 334 aa)
- TyrS, Tyrosyl-tRNA synthetase (COG0162; EC 6.1.1.1): HUU81_RS04225 (WP_199611020.1, 400 aa)
- ThrS, Threonyl-tRNA synthetase (COG0441; EC 6.1.1.3): HUU81_RS09240 (WP_199608648.1, 637 aa)
- ValS, Valyl-tRNA synthetase (COG0525; EC 6.1.1.9): HUU81_RS05235 (WP_199611208.1, 951 aa)
Not found in this genome: GatA (COG0154), GatB (COG0064), GatC (COG0721), GRS1 (COG0423), LysS (COG1384), SepRS (COG2024)
